Organism: Oryza sativa Kitaake
Source: MapMan bin assignment (PLAZA 5.0)

Genes assigned to this bin (1):
- OsKitaake01g354101

MapMan bin: Photosynthesis > photophosphorylation > cytochrome b6/f complex > apocytochrome b component PetB
Identifier: 1.1.2.2
Parent bin: Photosynthesis > photophosphorylation > cytochrome b6/f complex
